Mismatch repair - Candidatus Kinetoplastidibacterium galati
KEGG pathway kga03430
Organism: Candidatus Kinetoplastidibacterium galati (Prokaryotes > Bacteria > Betaproteobacteria > Kinetoplastidibacterium)
Derived from the reference map by orthology, which does not show that the pathway is active here.
Class: Genetic Information Processing > Replication and repair

DNA mismatch repair (MMR) is a highly conserved biological pathway that plays a key role in maintaining genomic stability. MMR corrects DNA mismatches generated during DNA replication, thereby preventing mutations from becoming permanent in dividing cells. MMR also suppresses homologous recombination and was recently shown to play a role in DNA damage signaling. Defects in MMR are associated with genome-wide instability, predisposition to certain types of cancer including HNPCC, resistance to certain chemotherapeutic agents, and abnormalities in meiosis and sterility in mammalian systems. The Escherichia coli MMR pathway has been extensively studied and is well characterized. In E. coli, the mismatch-activated MutS-MutL-ATP complex licenses MutH to incise the nearest unmethylated GATC sequence. UvrD and an exonuclease generate a gap. This gap is filled by pol III and DNA ligase. The GATC sites are then methylated by Dam. Several human MMR proteins have been identified based on their homology to E. coli MMR proteins. These include human homologs of MutS and MutL. Although E. coli MutS and MutL proteins are homodimers, human MutS and MutL homologs are heterodimers. The role of hemimethylated dGATC sites as a signal for strand discrimination is not conserved from E. coli to human. Human MMR is presumed to be nick-directed in vivo, and is thought to discriminate daughter and template strands using a strand-specific nick.

## Genes
  ST1E_0852: DNA ligase (NAD+) [K01972; EC 6.5.1.2]
  ST1E_0470: DNA polymerase III subunit alpha [K02337; EC 2.7.7.7]
  ST1E_0225: DNA polymerase III subunit beta [K02338; EC 2.7.7.7]
  ST1E_0811: DNA polymerase III subunit chi [K02339; EC 2.7.7.7]
  ST1E_0445: DNA polymerase III subunit delta [K02340; EC 2.7.7.7]
  ST1E_0659: DNA polymerase III subunit delta' [K02341; EC 2.7.7.7]
  ST1E_0018: DNA polymerase III subunit epsilon [K02342; EC 2.7.7.7]
  ST1E_0403: DNA polymerase III subunit gamma/tau [K02343; EC 2.7.7.7]
  ST1E_0149: single-strand DNA-binding protein [K03111]
  ST1E_0424: DNA mismatch repair protein MutS [K03555]
  ST1E_0959: DNA mismatch repair protein MutL [K03572]
  ST1E_0589: exodeoxyribonuclease VII large subunit [K03601; EC 3.1.11.6]
  ST1E_0709: exodeoxyribonuclease VII small subunit [K03602; EC 3.1.11.6]
  ST1E_0520: ATP-dependent DNA helicase UvrD/PcrA/SRS2 [K03657; EC 5.6.2.4]
  ST1E_0612: single-stranded-DNA-specific exonuclease [K07462; EC 3.1.-.-]
